Tetrahydrofolate interconversion in Desulfosporosinus metallidurans

Class: One-carbon metabolism. Proteins placed by automatic annotation (unreviewed entries).

Member: glycine hydroxymethyltransferase (EC 2.1.2.1). Genes: glyA (DSOL_0125, A0A1Q8R2Z7)
  (6R)-5,10-methylene-5,6,7,8-tetrahydrofolate + glycine + H2O = (6S)-5,6,7,8-tetrahydrofolate + L-serine [RHEA:15481]
Member: formate--tetrahydrofolate ligase (EC 6.3.4.3). Genes: fhs (DSOL_4568, A0A1Q8QJ95), fhs (DSOL_4195, A0A1Q8QLE8), fhs (DSOL_2778, A0A1Q8QV82)
  (6S)-5,6,7,8-tetrahydrofolate + formate + ATP = (6R)-10-formyltetrahydrofolate + ADP + phosphate [RHEA:20221]
Member: methenyltetrahydrofolate cyclohydrolase (EC 3.5.4.9); methylenetetrahydrofolate dehydrogenase (NADP(+)) (EC 1.5.1.5). Genes: folD (DSOL_1793, A0A1Q8QXX7)
  (6R)-5,10-methenyltetrahydrofolate + H2O = (6R)-10-formyltetrahydrofolate + H(+) [RHEA:23700]
  (6R)-5,10-methylene-5,6,7,8-tetrahydrofolate + NADP(+) = (6R)-5,10-methenyltetrahydrofolate + NADPH [RHEA:22812]
